Organism: Ananas comosus
Source: MapMan bin assignment (PLAZA 5.0)

Nicotinamidase (3):
- LOC109726163 (nicotinamidase 1-like)
- LOC109714310 (nicotinamidase 2-like)
- Aco011407

Nicotinate phosphoribosyltransferase (3):
Aco007871 Aco018221 LOC109725891

MapMan bin: Coenzyme metabolism > NAD/NADP biosynthesis > Preiss-Handler salvage pathway
Identifier: 7.9.2
Parent bin: Coenzyme metabolism > NAD/NADP biosynthesis
Child terms with annotated genes: Coenzyme metabolism > NAD/NADP biosynthesis > Preiss-Handler salvage pathway > nicotinamidase (NIC) (3); Coenzyme metabolism > NAD/NADP biosynthesis > Preiss-Handler salvage pathway > nicotinate phosphoribosyltransferase (NAPRT) (3)
